Pathway: Two-component system - Candidatus Planktophila dulcis
KEGG pathway plak02020
Organism: Candidatus Planktophila dulcis (Prokaryotes > Bacteria > Actinomycetota > Planktophila)
Derived from the reference map by orthology, which does not show that the pathway is active here.
Class: Environmental Information Processing > Signal transduction

[Interactions and regulation (reference wiring, genes placed by orthology)]
- Key: -> activation, -| inhibition, => induced expression, =| repressed expression, --- binding, -+- dissociation, ..> indirect effect, -/- lost interaction, ... state change.
- Orthophosphate is linked to A1s21155_01895 [senX3] (relation type not given)
- A1s21155_01895 [senX3] -> A1s21155_01890 [regX3] (phosphorylation)
- A1s21155_01890 [regX3] => A1s21155_04855 [pstS]; A1s21155_01895 [senX3]
- Bacitracin/Ramoplanin A2/Vancomycin is linked to A1s21155_04125 [liaS] (relation type not given)
- A1s21155_05020 [mtrB] -> A1s21155_05025 [mtrA] (phosphorylation)
- A1s21155_05025 [mtrA] => A1s21155_00005 [dnaA]
- A1s21155_04280 [glnD] -> A1s21155_04285 [glnB]

[Genes]
- A1s21155_01895: two-component system, OmpR family, sensor histidine kinase SenX3 [K07768; EC 2.7.13.3]
- A1s21155_01890: two-component system, OmpR family, response regulator RegX3 [K07776]
- A1s21155_04855: phosphate transport system substrate-binding protein [K02040]
- A1s21155_05565: putative tricarboxylic transport membrane protein [K07793]
- A1s21155_05570: putative tricarboxylic transport membrane protein [K07794]
- A1s21155_05575: putative tricarboxylic transport membrane protein [K07795]
- A1s21155_03090: cytochrome c oxidase assembly protein subunit 15 [K02259; EC 1.17.99.9]
- A1s21155_01845: putative serine protease PepD [K08372; EC 3.4.21.-]
- A1s21155_05145: putative serine protease PepD [K08372; EC 3.4.21.-]
- A1s21155_05020: two-component system, OmpR family, sensor histidine kinase MtrB [K07654; EC 2.7.13.3]
- A1s21155_05025: two-component system, OmpR family, response regulator MtrA [K07670]
- A1s21155_00005: chromosomal replication initiator protein [K02313]
- A1s21155_06530: malate dehydrogenase (oxaloacetate-decarboxylating) [K00027; EC 1.1.1.38]
- A1s21155_04125: histidine kinase [K11617; EC 2.7.13.3]
- A1s21155_00985: hypothetical protein [K02651]
- A1s21155_00970: pilus assembly protein CpaF [K02283; EC 7.4.2.8]
- A1s21155_00975: tight adherence protein B [K12510]
- A1s21155_00980: tight adherence protein C [K12511]
- A1s21155_04280: [protein-PII] uridylyltransferase [K00990; EC 2.7.7.59]
- A1s21155_04285: nitrogen regulatory protein P-II 1 [K04751]
- A1s21155_01765: glutamine synthetase [K01915; EC 6.3.1.2]
- A1s21155_04045: glutamine synthetase [K01915; EC 6.3.1.2]
- A1s21155_06445: CRP/FNR family transcriptional regulator, anaerobic regulatory protein [K10914]
- A1s21155_01330: endoglucanase [K01179; EC 3.2.1.4]
